Lrrc34
Organism: Mus musculus (translated from human by orthology)
Evidence: text mining, prediction, high-throughput screens or automatic expansion of pathway diagrams; not curated as such by hand
Identifier: Q9DAM1
Protein name: Leucine-rich repeat-containing protein 34

Text-mined or predicted regulation:
- E2f4 (Transcription factor E2F4) regulates transcription of Lrrc34 [HTRIdb, PAZAR, DoRothEA confidence D; PMID 17531812]
- Transcription factors without a cited paper, each regulates transcription of Lrrc34: Ctcf, Ets1 [PAZAR, DoRothEA confidence D]